# Protein homeostasis > autophagy > phagophore expansion > ATG12-ATG5-ATG16 conjugation system

Organism: Allium sativum
Source: MapMan bin assignment (PLAZA 5.0)

Protein homeostasis > autophagy > phagophore expansion > ATG12-ATG5-ATG16 conjugation system > ubiquitin-fold protein (ATG12) (1):
Asa2G05574

Protein homeostasis > autophagy > phagophore expansion > ATG12-ATG5-ATG16 conjugation system > regulatory factor (ATG5) (2):
Asa1G03664, Asa2G07261

Protein homeostasis > autophagy > phagophore expansion > ATG12-ATG5-ATG16 conjugation system > regulatory factor (ATG16) (1):
- Asa5G01498

Protein homeostasis > autophagy > phagophore expansion > ATG12-ATG5-ATG16 conjugation system > ATG12-conjugation E2 protein (ATG10) (2):
Asa1G02471, Asa5G03573

Identifier: 19.3.3.3
Parent bin: Protein homeostasis > autophagy > phagophore expansion
Child terms with annotated genes: Protein homeostasis > autophagy > phagophore expansion > ATG12-ATG5-ATG16 conjugation system > ubiquitin-fold protein (ATG12) (1); Protein homeostasis > autophagy > phagophore expansion > ATG12-ATG5-ATG16 conjugation system > regulatory factor (ATG5) (2); Protein homeostasis > autophagy > phagophore expansion > ATG12-ATG5-ATG16 conjugation system > regulatory factor (ATG16) (1); Protein homeostasis > autophagy > phagophore expansion > ATG12-ATG5-ATG16 conjugation system > ATG12-conjugation E2 protein (ATG10) (2)
